A KEGG organism pathway
Organism: Rhinopithecus roxellana (golden snub-nosed monkey) (Eukaryotes > Animals > Mammals > Primates)
Projected from a reference pathway through KEGG orthologs, so not all of it need apply to this organism.

## Interactions and regulation (reference wiring, genes placed by orthology)
- Key: -> activation, -| inhibition, => induced expression, =| repressed expression, --- binding, -+- dissociation, ..> indirect effect, -/- lost interaction, ... state change.
- Triiodothyronine -| PRKAA2 group (PRKAA2, PRKAA1, PRKAB1, PRKAB2, PRKAG3, PRKAG2, PRKAG1) (indirect effect)
- PRKAA2 group -| L-Noradrenaline (indirect effect)
- L-Noradrenaline -> ADRB3
- ADRB3 -> GNAS/104663799 [GNAS]
- GNAS/104663799 [GNAS] -> ADCY1 group (ADCY1, ADCY2, ADCY3, ADCY4, ADCY5, ADCY6, ADCY7, ADCY8, ADCY9, ADCY10)
- ADCY1 group -> 3',5'-Cyclic AMP
- 3',5'-Cyclic AMP -> PRKACG/PRKACB/104661051 [PKA]
- PRKACG/PRKACB/104661051 [PKA] -> PLIN1; LIPE; CREB1 group (CREB1, CREB3L2, CREB3L4, CREB3L3, CREB3L1, CREB3, CREB5); KDM3A/KDM3B; MAP3K5 (phosphorylation)
- MAP3K5 -> MAP2K3 (phosphorylation)
- MAP2K3 -> MAPK12 group (MAPK12, MAPK11, MAPK14, MAPK13) (phosphorylation)
- MAPK12 group -> PPARGC1A; ATF2 (phosphorylation)
- PPARGC1A => UCP1
- ATF2 => PPARGC1A; FGF21; ZNF516; UCP1
- ZNF516 --- KDM1A
- KDM3A/KDM3B --- SMARCA4 group (SMARCA4, SMARCB1, SMARCC1, SMARCC2, SMARCD3, SMARCD2, SMARCD1, SMARCE1, ACTG1, ACTB, ACTL6A, ACTL6B, ARID1B, ARID1A, DPF3, DPF1, 104657250 [ACTB_G1], 104659174 [ACTB_G1], 104672769 [ACTB_G1], 104681871 [ACTB_G1]); PPARG
- KDM3A/KDM3B => UCP1
- SMARCA4 group --- PPARG
- CREB1 group => ZNF516; UCP1
- PLIN1 ..> LIPE
- Anandamide -> CNR1
- CNR1 -| ADCY1 group
- 2-Arachidonoylglycerol -> CNR1
- PRDM16 --- ZNF516; KDM1A
- Nicotine -| PRKAA2 group (indirect effect)
- Estradiol-17beta -| PRKAA2 group (indirect effect)
- GCG -| PRKAA2 group (indirect effect)
- BMP8B/104654915 [BMP8] -| PRKAA2 group (indirect effect)
- Fatty acid -> UCP1
- FGF21 -> FGFR1
- FGFR1 -> FRS2
- FRS2 -> GRB2
- GRB2 -> SOS1/SOS2
- SOS1/SOS2 -> HRAS/KRAS/NRAS
- HRAS/KRAS/NRAS -> RPS6KA6 group (RPS6KA6, RPS6KA2, RPS6KA3, RPS6KA1) (indirect effect)
- RPS6KA6 group -| TSC1/TSC2 (phosphorylation)
- TSC1/TSC2 -| RHEB
- RHEB -> RPTOR; MTOR; MLST8
- MTOR --- MLST8
- MTOR -> RPS6KB1/RPS6KB2 (phosphorylation)
- RPS6KB1/RPS6KB2 -> RPS6/104668286 [RP-S6e]/115892949 [RP-S6e] (phosphorylation)
- RPS6/104668286 [RP-S6e]/115892949 [RP-S6e] => UCP1; FGF21
- RPTOR --- MTOR
- KLB --- FGFR1
- NPR1 -> 3',5'-Cyclic GMP
- 3',5'-Cyclic GMP -> PRKG1/PRKG2
- PRKG1/PRKG2 -> PLIN1; LIPE; MAPK12 group (phosphorylation)
- AKT1S1 -| RPTOR; MTOR

## Genes
- 104662045: LOW QUALITY PROTEIN: succinate dehydrogenase [ubiquinone] flavoprotein subunit, mitochondrial-like [K00234; EC 1.3.5.1]
- SDHA (104668708): succinate dehydrogenase [ubiquinone] flavoprotein subunit, mitochondrial isoform X1 [K00234; EC 1.3.5.1]
- SDHB (104669912): succinate dehydrogenase [ubiquinone] iron-sulfur subunit, mitochondrial [K00235; EC 1.3.5.1]
- 104663917: succinate dehydrogenase cytochrome b560 subunit, mitochondrial isoform X1 [K00236]
- SDHC (104665348): succinate dehydrogenase cytochrome b560 subunit, mitochondrial isoform X1 [K00236]
- 104669001: succinate dehydrogenase cytochrome b560 subunit, mitochondrial-like isoform X1 [K00236]
- 104675621: succinate dehydrogenase cytochrome b560 subunit, mitochondrial-like isoform X1 [K00236]
- SDHD (104677354): succinate dehydrogenase [ubiquinone] cytochrome b small subunit, mitochondrial isoform X1 [K00237]
- 104656160: cytochrome b-c1 complex subunit Rieske, mitochondrial [K00411; EC 7.1.1.8]
- 104668069: cytochrome b-c1 complex subunit Rieske, mitochondrial-like [K00411; EC 7.1.1.8]
- CYTB (4171546): cytochrome b [K00412]
- 104671687: ubiquinol-cytochrome c reductase cytochrome c1 subunit [K00413]
- 104667772: ubiquinol-cytochrome c reductase core subunit 1 [K00414]
- 104682087: ubiquinol-cytochrome c reductase core subunit 2 [K00415]
- 104662117: ubiquinol-cytochrome c reductase subunit 6 [K00416]
- 104671564: ubiquinol-cytochrome c reductase subunit 7 [K00417]
- 104659826: ubiquinol-cytochrome c reductase subunit 8 [K00418]
- 104659363: ubiquinol-cytochrome c reductase subunit 9 [K00419]
- 104657632: ubiquinol-cytochrome c reductase subunit 10 [K00420]
- 104671409: ubiquinol-cytochrome c reductase subunit 10 [K00420]
- 115897633: ubiquinol-cytochrome c reductase subunit 10 [K00420]
- MGLL (104656944): monoglyceride lipase isoform X1 [K01054; EC 3.1.1.23]
- ACSL3 (104655896): long-chain-fatty-acid--CoA ligase 3 isoform X1 [K01897; EC 6.2.1.3]
- ACSL6 (104659851): long-chain-fatty-acid--CoA ligase 6 isoform X1 [K01897; EC 6.2.1.3]
- ACSL5 (104664432): long-chain-fatty-acid--CoA ligase 5 [K01897; EC 6.2.1.3]
- ACSL1 (104673795): long-chain-fatty-acid--CoA ligase 1 isoform X1 [K01897; EC 6.2.1.3]
- ACSL4 (104674335): long-chain-fatty-acid--CoA ligase 4 isoform X1 [K01897; EC 6.2.1.3]
- ATP8 (4171538): ATP synthase F0 subunit 8 [K02125]
- ATP6 (4171539): ATP synthase F0 subunit 6 [K02126]
- ATP5PB (104658937): ATP synthase F(0) complex subunit B1, mitochondrial isoform X1 [K02127]
- ATP5MC1 (104659648): ATP synthase F(0) complex subunit C1, mitochondrial [K02128]
- ATP5MC2 (104670586): ATP synthase F(0) complex subunit C2, mitochondrial isoform X1 [K02128]
- ATP5MC3 (104672398): ATP synthase F(0) complex subunit C3, mitochondrial [K02128]
- ATP5ME (104671718): F-type H+-transporting ATPase subunit e [K02129]
- ATP5MF (104672085): F-type H+-transporting ATPase subunit f [K02130]
- 104682121: F-type H+-transporting ATPase subunit f [K02130]
- ATP5PF (104678202): ATP synthase-coupling factor 6, mitochondrial [K02131]
- ATP5F1A (104680752): ATP synthase subunit alpha, mitochondrial [K02132]
- ATP5F1B (104673663): ATP synthase subunit beta, mitochondrial [K02133; EC 7.1.2.2]
- ATP5F1D (104671420): ATP synthase subunit delta, mitochondrial [K02134]
- ATP5F1E (104663802): ATP synthase subunit epsilon, mitochondrial [K02135]
- ATP5F1C (104682665): ATP synthase subunit gamma, mitochondrial isoform X1 [K02136]
- ATP5PO (104658760): ATP synthase subunit O, mitochondrial [K02137]
- ATP5PD (104659379): ATP synthase subunit d, mitochondrial [K02138]
- ATP5MG (104665576): F-type H+-transporting ATPase subunit g [K02140]
- ATP5MGL (104675381): F-type H+-transporting ATPase subunit g [K02140]
- COX1 (4171536): cytochrome c oxidase subunit I [K02256; EC 7.1.1.9]
- 104667954: protoheme IX farnesyltransferase, mitochondrial isoform X1 [K02257; EC 2.5.1.141]
- 104657598: cytochrome c oxidase assembly protein COX11, mitochondrial isoform X3 [K02258]
- COX15 (104656462): cytochrome c oxidase assembly protein COX15 homolog isoform X1 [K02259; EC 1.17.99.9]
- 104657623: cytochrome c oxidase copper chaperone [K02260]
- COX2 (4171537): cytochrome c oxidase subunit II [K02261]
- COX3 (4171540): cytochrome c oxidase subunit III [K02262]
- 104653722: cytochrome c oxidase subunit 4 [K02263]
- 104656020: cytochrome c oxidase subunit 4 [K02263]
- 104672160: cytochrome c oxidase subunit 5a [K02264]
- 104661470: cytochrome c oxidase subunit 5b [K02265]
- 104660364: cytochrome c oxidase subunit 6a [K02266]
- 104661582: cytochrome c oxidase subunit 6a [K02266]
- 104666251: cytochrome c oxidase subunit 6a [K02266]
- 104670251: cytochrome c oxidase subunit 6a [K02266]
- 104667089: cytochrome c oxidase subunit 6b [K02267]
- 104682113: cytochrome c oxidase subunit 6b [K02267]
- 104679876: cytochrome c oxidase subunit 6c [K02268]
- 115892804: cytochrome c oxidase subunit 6c [K02268]
- 115893203: cytochrome c oxidase subunit 6c [K02268]
- 115894606: cytochrome c oxidase subunit 6c [K02268]
- 115895267: cytochrome c oxidase subunit 6c [K02268]
- 104666288: cytochrome c oxidase subunit 7a [K02270]
- 104669287: cytochrome c oxidase subunit 7a [K02270]
- COX7A2L (104677541): cytochrome c oxidase subunit 7a [K02270]
- 104669550: cytochrome c oxidase subunit 7b [K02271]
- 104671254: cytochrome c oxidase subunit 7b [K02271]
- 104680071: cytochrome c oxidase subunit 7b [K02271]
- 115900678: cytochrome c oxidase subunit 7b [K02271]
- 104672609: cytochrome c oxidase subunit 7c [K02272]
- 115892348: cytochrome c oxidase subunit 7c [K02272]
- 115892928: cytochrome c oxidase subunit 7c [K02272]
- 115893223: cytochrome c oxidase subunit 7c [K02272]
- 115893945: cytochrome c oxidase subunit 7c [K02272]
- 115894755: cytochrome c oxidase subunit 7c [K02272]
- 115896524: cytochrome c oxidase subunit 7c [K02272]
- 115896572: cytochrome c oxidase subunit 7c [K02272]
- 115896575: cytochrome c oxidase subunit 7c [K02272]
- 115896799: cytochrome c oxidase subunit 7c [K02272]
- 115897482: cytochrome c oxidase subunit 7c [K02272]
- 115897625: cytochrome c oxidase subunit 7c [K02272]
- 115897656: cytochrome c oxidase subunit 7c [K02272]
- 115898290: cytochrome c oxidase subunit 7c [K02272]
- 115898701: cytochrome c oxidase subunit 7c [K02272]
- 115898718: cytochrome c oxidase subunit 7c [K02272]
- 115898761: cytochrome c oxidase subunit 7c [K02272]
- 115899083: cytochrome c oxidase subunit 7c [K02272]
- 115899181: cytochrome c oxidase subunit 7c [K02272]
- 115899665: cytochrome c oxidase subunit 7c [K02272]
- 115899666: cytochrome c oxidase subunit 7c [K02272]
- 115899930: cytochrome c oxidase subunit 7c [K02272]
- 104672955: cytochrome c oxidase subunit 8 [K02273]
- 104679055: cytochrome c oxidase subunit 8 [K02273]
- HRAS (104654600): GTPase HRas isoform X1 [K02833]
- RPS6 (104664248): 40S ribosomal protein S6 [K02991]
- 104668286: small subunit ribosomal protein S6e [K02991]
- 115892949: small subunit ribosomal protein S6e [K02991]
- SOS1 (104663024): son of sevenless homolog 1 isoform X1 [K03099]
- SOS2 (104682751): son of sevenless homolog 2 isoform X1 [K03099]
- ND1 (4171534): NADH dehydrogenase subunit 1 [K03878; EC 7.1.1.2]
- ND2 (4171535): NADH dehydrogenase subunit 2 [K03879; EC 7.1.1.2]
- ND3 (4171541): NADH dehydrogenase subunit 3 [K03880; EC 7.1.1.2]
- ND4 (4171543): NADH dehydrogenase subunit 4 [K03881; EC 7.1.1.2]
- ND4L (4171542): NADH dehydrogenase subunit 4L [K03882; EC 7.1.1.2]
- ND5 (4171544): NADH dehydrogenase subunit 5 [K03883; EC 7.1.1.2]
- ND6 (4171545): NADH dehydrogenase subunit 6 [K03884; EC 7.1.1.2]
- NDUFS1 (104653602): NADH-ubiquinone oxidoreductase 75 kDa subunit, mitochondrial isoform X1 [K03934; EC 7.1.1.2]
- 104664715: LOW QUALITY PROTEIN: NADH dehydrogenase [ubiquinone] iron-sulfur protein 2, mitochondrial-like [K03935; EC 7.1.1.2]
- NDUFS2 (104665340): NADH dehydrogenase [ubiquinone] iron-sulfur protein 2, mitochondrial isoform X1 [K03935; EC 7.1.1.2]
- NDUFS3 (104668417): NADH dehydrogenase [ubiquinone] iron-sulfur protein 3, mitochondrial isoform X1 [K03936; EC 7.1.1.2]
- 115891979: LOW QUALITY PROTEIN: NADH dehydrogenase [ubiquinone] iron-sulfur protein 3, mitochondrial-like [K03936; EC 7.1.1.2]
- NDUFS4 (104672473): NADH dehydrogenase [ubiquinone] iron-sulfur protein 4, mitochondrial isoform X1 [K03937]
- NDUFS5 (104653643): NADH dehydrogenase [ubiquinone] iron-sulfur protein 5 [K03938]
- 104654148: NADH dehydrogenase [ubiquinone] iron-sulfur protein 5-like [K03938]
- 104670266: NADH dehydrogenase [ubiquinone] iron-sulfur protein 5 [K03938]
- 104681936: NADH dehydrogenase [ubiquinone] iron-sulfur protein 5-like [K03938]
- 115896538: NADH dehydrogenase [ubiquinone] iron-sulfur protein 5-like [K03938]
- 115898976: NADH dehydrogenase [ubiquinone] iron-sulfur protein 5-like [K03938]
- NDUFS6 (104661530): NADH dehydrogenase [ubiquinone] iron-sulfur protein 6, mitochondrial [K03939]
- NDUFS7 (104671414): NADH dehydrogenase [ubiquinone] iron-sulfur protein 7, mitochondrial isoform X2 [K03940; EC 7.1.1.2]
- NDUFS8 (104664718): NADH dehydrogenase [ubiquinone] iron-sulfur protein 8, mitochondrial [K03941; EC 7.1.1.2]
- NDUFV1 (104664727): NADH dehydrogenase [ubiquinone] flavoprotein 1, mitochondrial [K03942; EC 7.1.1.2]
- NDUFV2 (104670231): NADH dehydrogenase [ubiquinone] flavoprotein 2, mitochondrial isoform X1 [K03943; EC 7.1.1.2]
- 104674738: NADH dehydrogenase [ubiquinone] flavoprotein 2, mitochondrial-like [K03943; EC 7.1.1.2]
- NDUFV3 (104678001): NADH dehydrogenase [ubiquinone] flavoprotein 3, mitochondrial isoform X1 [K03944]
- 104668090: NADH dehydrogenase [ubiquinone] 1 alpha subcomplex subunit 1 [K03945]
- NDUFA1 (115898726): NADH dehydrogenase [ubiquinone] 1 alpha subcomplex subunit 1 [K03945]
- 104681673: NADH dehydrogenase [ubiquinone] 1 alpha subcomplex subunit 2-like [K03946]
- NDUFA2 (104681769): NADH dehydrogenase [ubiquinone] 1 alpha subcomplex subunit 2 [K03946]
- NDUFA3 (104676020): NADH dehydrogenase [ubiquinone] 1 alpha subcomplex subunit 3 isoform X1 [K03947]
- COXFA4 (104655119): cytochrome c oxidase subunit NDUFA4 [K03948]
- COXFA4L2 (104682371): NADH dehydrogenase [ubiquinone] 1 alpha subcomplex subunit 4-like 2 [K03948]
- 115898341: cytochrome c oxidase subunit NDUFA4-like [K03948]
- 115900323: cytochrome c oxidase subunit NDUFA4 [K03948]
- 104663455: NADH dehydrogenase [ubiquinone] 1 alpha subcomplex subunit 5-like isoform X1 [K03949]
- NDUFA5 (104666007): NADH dehydrogenase [ubiquinone] 1 alpha subcomplex subunit 5 [K03949]
- 104680801: NADH dehydrogenase [ubiquinone] 1 alpha subcomplex subunit 5 [K03949]
- NDUFA6 (104670246): NADH dehydrogenase [ubiquinone] 1 alpha subcomplex subunit 6 [K03950]
- 115897013: NADH dehydrogenase [ubiquinone] 1 alpha subcomplex subunit 6-like [K03950]
- NDUFA7 (104682265): NADH dehydrogenase [ubiquinone] 1 alpha subcomplex subunit 7 [K03951]
- NDUFA8 (104655854): NADH dehydrogenase [ubiquinone] 1 alpha subcomplex subunit 8 isoform X1 [K03952]
- NDUFA9 (104658990): NADH dehydrogenase [ubiquinone] 1 alpha subcomplex subunit 9, mitochondrial [K03953]
- NDUFA10 (104660451): NADH dehydrogenase [ubiquinone] 1 alpha subcomplex subunit 10, mitochondrial isoform X6 [K03954]
- NDUFAB1 (104658248): acyl carrier protein, mitochondrial [K03955]
- NDUFA11 (104665386): NADH dehydrogenase [ubiquinone] 1 alpha subcomplex subunit 11 [K03956]
- NDUFB1 (104679039): NADH dehydrogenase [ubiquinone] 1 beta subcomplex subunit 1 [K03957]
- NDUFB2 (104659699): NADH dehydrogenase [ubiquinone] 1 beta subcomplex subunit 2, mitochondrial isoform X1 [K03958]
- NDUFB3 (104671857): NADH dehydrogenase [ubiquinone] 1 beta subcomplex subunit 3 [K03959]
- 104666513: NADH dehydrogenase [ubiquinone] 1 beta subcomplex subunit 4 [K03960]
- NDUFB4 (104680979): NADH dehydrogenase [ubiquinone] 1 beta subcomplex subunit 4 [K03960]
- 115894162: NADH dehydrogenase [ubiquinone] 1 beta subcomplex subunit 4-like [K03960]
- 115898156: NADH dehydrogenase [ubiquinone] 1 beta subcomplex subunit 4-like [K03960]
- 104656987: NADH dehydrogenase [ubiquinone] 1 beta subcomplex subunit 5, mitochondrial-like [K03961]
- NDUFB5 (104670533): NADH dehydrogenase [ubiquinone] 1 beta subcomplex subunit 5, mitochondrial isoform X1 [K03961]
- 115894594: LOW QUALITY PROTEIN: NADH dehydrogenase [ubiquinone] 1 beta subcomplex subunit 5, mitochondrial-like [K03961]
- NDUFB6 (104655058): NADH dehydrogenase [ubiquinone] 1 beta subcomplex subunit 6 isoform X1 [K03962]
- NDUFB7 (104661038): NADH dehydrogenase [ubiquinone] 1 beta subcomplex subunit 7 [K03963]
- 104682589: NADH dehydrogenase [ubiquinone] 1 beta subcomplex subunit 7-like [K03963]
- NDUFB8 (104656478): NADH dehydrogenase [ubiquinone] 1 beta subcomplex subunit 8, mitochondrial [K03964]
- NDUFB9 (104662797): NADH dehydrogenase [ubiquinone] 1 beta subcomplex subunit 9 [K03965]
- NDUFB10 (104681527): NADH dehydrogenase [ubiquinone] 1 beta subcomplex subunit 10 [K03966]
- NDUFC1 (104654339): NADH dehydrogenase [ubiquinone] 1 subunit C1, mitochondrial [K03967]
- NDUFC2 (104664308): NADH dehydrogenase [ubiquinone] 1 subunit C2 [K03968]
- ADRB3 (104679651): LOW QUALITY PROTEIN: beta-3 adrenergic receptor [K04143]
- CNR1 (104661524): cannabinoid receptor 1 isoform X1 [K04277]
- 104661051: LOW QUALITY PROTEIN: cAMP-dependent protein kinase catalytic subunit alpha [K04345; EC 2.7.11.11]
- PRKACG (104662061): cAMP-dependent protein kinase catalytic subunit gamma isoform X1 [K04345; EC 2.7.11.11]
- PRKACB (104677489): cAMP-dependent protein kinase catalytic subunit beta isoform X1 [K04345; EC 2.7.11.11]
- FGFR1 (104679640): fibroblast growth factor receptor 1 isoform X2 [K04362; EC 2.7.10.1]
- GRB2 (104681311): growth factor receptor-bound protein 2 [K04364]
- RPS6KA6 (104657930): ribosomal protein S6 kinase alpha-6 isoform X1 [K04373; EC 2.7.11.1]
- RPS6KA2 (104658904): ribosomal protein S6 kinase alpha-2 isoform X1 [K04373; EC 2.7.11.1]
- RPS6KA3 (104675232): ribosomal protein S6 kinase alpha-3 isoform X3 [K04373; EC 2.7.11.1]
- RPS6KA1 (104675748): ribosomal protein S6 kinase alpha-1 isoform X1 [K04373; EC 2.7.11.1]
- MAP3K5 (104675014): mitogen-activated protein kinase kinase kinase 5 isoform X2 [K04426; EC 2.7.11.25]
- MAP2K3 (104678467): dual specificity mitogen-activated protein kinase kinase 3 isoform X3 [K04432; EC 2.7.12.2]
- MAPK12 (104660767): mitogen-activated protein kinase 12 isoform X1 [K04441; EC 2.7.11.24]
- MAPK11 (104660769): mitogen-activated protein kinase 11 [K04441; EC 2.7.11.24]
- MAPK14 (104682867): mitogen-activated protein kinase 14 isoform X1 [K04441; EC 2.7.11.24]
- MAPK13 (104682868): mitogen-activated protein kinase 13 isoform X1 [K04441; EC 2.7.11.24]
- ATF2 (104672399): cyclic AMP-dependent transcription factor ATF-2 isoform X1 [K04450]
- GNAS (104663797): guanine nucleotide-binding protein G(s) subunit alpha isoforms XLas isoform X1 [K04632]
- 104663799: neuroendocrine secretory protein 55 [K04632]
- RPS6KB1 (104662932): ribosomal protein S6 kinase beta-1 isoform X1 [K04688; EC 2.7.11.1]
- RPS6KB2 (104664740): ribosomal protein S6 kinase beta-2 isoform X1 [K04688; EC 2.7.11.1]
- GCG (104661276): glucagon [K05259]
- ACTG1 (104654953): actin, cytoplasmic 2 [K05692]
- 104657250: actin, cytoplasmic 1-like [K05692]
- 104659174: actin, cytoplasmic 1 [K05692]
- ACTB (104665228): actin, cytoplasmic 1 [K05692]
- 104672769: actin, cytoplasmic 1 [K05692]
- 104681871: actin, cytoplasmic 2-like [K05692]
- CREB1 (104680220): cyclic AMP-responsive element-binding protein 1 isoform X1 [K05870]
- LIPE (104658678): hormone-sensitive lipase [K07188; EC 3.1.1.79]
- PRKAA2 (104664292): 5'-AMP-activated protein kinase catalytic subunit alpha-2 [K07198; EC 2.7.11.31]
- PRKAA1 (104676941): 5'-AMP-activated protein kinase catalytic subunit alpha-1 isoform X1 [K07198; EC 2.7.11.31]
- PRKAB1 (104666241): 5'-AMP-activated protein kinase subunit beta-1 isoform X1 [K07199]
- PRKAB2 (104678672): 5'-AMP-activated protein kinase subunit beta-2 [K07199]
- PRKAG3 (104660035): 5'-AMP-activated protein kinase subunit gamma-3 isoform X2 [K07200]
- PRKAG2 (104678710): 5'-AMP-activated protein kinase subunit gamma-2 isoform X3 [K07200]
- PRKAG1 (104679727): 5'-AMP-activated protein kinase subunit gamma-1 isoform X1 [K07200]
- PPARGC1A (104662089): peroxisome proliferator-activated receptor gamma coactivator 1-alpha isoform X1 [K07202]
- MTOR (104654362): serine/threonine-protein kinase mTOR isoform X1 [K07203; EC 2.7.11.1]
- RPTOR (104654941): regulatory-associated protein of mTOR [K07204]
- TSC1 (104669743): hamartin isoform X2 [K07206]
- TSC2 (104681538): tuberin isoform X1 [K07207]
- RHEB (104678707): GTP-binding protein Rheb [K07208]
- PRKG1 (104676729): cGMP-dependent protein kinase 1 isoform X1 [K07376; EC 2.7.11.12]
- KRAS (104670041): GTPase KRas isoform X1 [K07827]
- NRAS (104669078): GTPase NRas [K07828]
- ADCY1 (104671165): adenylate cyclase type 1 isoform X1 [K08041; EC 4.6.1.1]
- ADCY2 (104674083): adenylate cyclase type 2 isoform X1 [K08042; EC 4.6.1.1]
- ADCY3 (104658457): adenylate cyclase type 3 isoform X1 [K08043; EC 4.6.1.1]
- ADCY4 (104662674): adenylate cyclase type 4 isoform X1 [K08044; EC 4.6.1.1]
- ADCY5 (104668142): adenylate cyclase type 5 [K08045; EC 4.6.1.1]
- ADCY6 (104654871): adenylate cyclase type 6 [K08046; EC 4.6.1.1]
- ADCY7 (104672569): adenylate cyclase type 7 isoform X1 [K08047; EC 4.6.1.1]
- ADCY8 (104675683): adenylate cyclase type 8 isoform X1 [K08048; EC 4.6.1.1]
- ADCY9 (104672288): adenylate cyclase type 9 isoform X1 [K08049; EC 4.6.1.1]
- MLST8 (104681543): target of rapamycin complex subunit LST8 [K08266]
- PPARG (104673295): peroxisome proliferator-activated receptor gamma isoform X2 [K08530]
- CPT1A (104658386): carnitine O-palmitoyltransferase 1, liver isoform [K08765; EC 2.3.1.21]
- CPT2 (104669303): carnitine O-palmitoyltransferase 2, mitochondrial [K08766; EC 2.3.1.21]
- PLIN1 (104674346): perilipin-1 [K08768]
- UCP1 (104656334): mitochondrial brown fat uncoupling protein 1 [K08769]
- NDUFAF3 (104667581): NADH dehydrogenase [ubiquinone] 1 alpha subcomplex assembly factor 3 isoform X1 [K09008]
- CREB5 (104681895): cyclic AMP-responsive element-binding protein 5 isoform X1 [K09047]
- CREB3L2 (104656623): cyclic AMP-responsive element-binding protein 3-like protein 2 [K09048]
- CREB3L4 (104663511): cyclic AMP-responsive element-binding protein 3-like protein 4 [K09048]
- CREB3L3 (104665486): cyclic AMP-responsive element-binding protein 3-like protein 3 isoform X1 [K09048]
- CREB3L1 (104668385): cyclic AMP-responsive element-binding protein 3-like protein 1 [K09048]
- CREB3 (104672444): cyclic AMP-responsive element-binding protein 3 [K09048]
- ADCY10 (104668974): adenylate cyclase type 10 isoform X1 [K11265; EC 4.6.1.1]
- ACTL6A (104670569): actin-like protein 6A isoform X1 [K11340]
- NDUFB11 (104664585): NADH dehydrogenase [ubiquinone] 1 beta subcomplex subunit 11, mitochondrial [K11351]
- NDUFA12 (104678588): NADH dehydrogenase [ubiquinone] 1 alpha subcomplex subunit 12 [K11352]
- NDUFA13 (104680657): NADH dehydrogenase [ubiquinone] 1 alpha subcomplex subunit 13 [K11353]
- SIRT6 (104665427): NAD-dependent protein deacetylase sirtuin-6 isoform X1 [K11416; EC 2.3.1.286]
- KDM1A (104663232): lysine-specific histone demethylase 1A isoform X1 [K11450; EC 1.14.99.66]
- SMARCA4 (104670456): SWI/SNF-related matrix-associated actin-dependent regulator of chromatin subfamily A member 2/4 [K11647; EC 5.6.2.-]
- SMARCB1 (104667417): SWI/SNF-related matrix-associated actin-dependent regulator of chromatin subfamily B member 1 isoform X1 [K11648]
- SMARCC1 (104671303): SWI/SNF-related matrix-associated actin-dependent regulator of chromatin subfamily C [K11649]
- SMARCC2 (104673725): SWI/SNF-related matrix-associated actin-dependent regulator of chromatin subfamily C [K11649]
- SMARCD3 (104675408): SWI/SNF-related matrix-associated actin-dependent regulator of chromatin subfamily D [K11650]
- SMARCD2 (104675459): SWI/SNF-related matrix-associated actin-dependent regulator of chromatin subfamily D [K11650]
- SMARCD1 (104679696): SWI/SNF-related matrix-associated actin-dependent regulator of chromatin subfamily D [K11650]
- SMARCE1 (104682037): SWI/SNF-related matrix-associated actin-dependent regulator of chromatin subfamily E member 1 [K11651]
- ACTL6B (104673623): actin-like protein 6B [K11652]
- ARID1B (104658901): AT-rich interactive domain-containing protein 1B isoform X1 [K11653]
- ARID1A (104675745): AT-rich interactive domain-containing protein 1A isoform X1 [K11653]
- NPR1 (104663522): atrial natriuretic peptide receptor 1 isoform X1 [K12323; EC 4.6.1.2]
- NPPA (104657551): natriuretic peptides A [K12334]
- NPPB (104657545): natriuretic peptides B [K12335]
- FRS2 (104658660): fibroblast growth factor receptor substrate 2 [K12461]
- SLC25A20 (104667679): solute carrier family 25 (mitochondrial carnitine/acylcarnitine transporter), member 20 [K15109]
- KDM3A (104677068): lysine-specific demethylase 3A isoform X1 [K15601; EC 1.14.11.65]
- KDM3B (104681854): lysine-specific demethylase 3B [K15601; EC 1.14.11.65]
- AKT1S1 (104667216): proline-rich AKT1 substrate 1 isoform X1 [K16184]
- BMP8B (104654879): bone morphogenetic protein 8B [K16622]
- 104654915: bone morphogenetic protein 8 [K16622]
- PNPLA2 (104681771): patatin-like phospholipase domain-containing protein 2 isoform X1 [K16816; EC 3.1.1.3]
- 104658862: cytochrome c oxidase assembly protein COX18, mitochondrial isoform X1 [K17797]
- NDUFAF1 (104666899): complex I intermediate-associated protein 30, mitochondrial isoform X1 [K18159]
- 104681637: NADH dehydrogenase [ubiquinone] 1 alpha subcomplex assembly factor 2 [K18160]
- 115896332: NADH dehydrogenase [ubiquinone] 1 alpha subcomplex assembly factor 2-like [K18160]
- NDUFAF4 (104672602): NADH dehydrogenase [ubiquinone] 1 alpha subcomplex assembly factor 4 [K18161]
- NDUFAF5 (104655751): arginine-hydroxylase NDUFAF5, mitochondrial isoform X1 [K18162; EC 2.1.1.-]
- NDUFAF6 (104660326): NADH dehydrogenase (ubiquinone) complex I, assembly factor 6 isoform X1 [K18163]
- NDUFAF7 (104669967): protein arginine methyltransferase NDUFAF7, mitochondrial [K18164]
- 104658322: cytochrome c oxidase assembly factor 1 homolog [K18173]
- 104676701: cytochrome c oxidase assembly factor 1 homolog [K18173]
- 104680098: cytochrome c oxidase assembly factor 3 homolog, mitochondrial [K18175]
- 104655726: cytochrome c oxidase assembly factor 4 homolog, mitochondrial [K18177]
- 104665131: cytochrome c oxidase assembly factor 4 homolog, mitochondrial [K18177]
- 104661478: cytochrome c oxidase assembly factor 5 [K18178]
- 104678295: cytochrome c oxidase assembly factor 6 homolog isoform X1 [K18179]
- 104669219: cytochrome c oxidase assembly factor 7 [K18180]
- 104679693: cytochrome c oxidase assembly protein COX14 [K18181]
- 104663768: cytochrome c oxidase assembly protein COX16 homolog, mitochondrial [K18182]
- 104664940: cytochrome c oxidase assembly protein COX19 [K18183]
- 104654195: cytochrome c oxidase assembly protein COX20, mitochondrial isoform X2 [K18184]
- PRKG2 (104654813): cGMP-dependent protein kinase 2 isoform X1 [K19477; EC 2.7.11.12]
- CPT1B (104655519): carnitine O-palmitoyltransferase 1, muscle isoform [K19523; EC 2.3.1.21]
- CPT1C (104667209): carnitine O-palmitoyltransferase 1, brain isoform isoform X6 [K19524; EC 2.3.1.21]
- DPF3 (104656138): zinc finger protein neuro-d4/cer-d4 [K22198]
- DPF1 (104679973): zinc finger protein neuro-d4/cer-d4 [K22198]
- KLB (104678995): beta-klotho [K22404]
- PRDM16 (104661346): histone-lysine N-methyltransferase PRDM16 [K22410; EC 2.1.1.367]
- ZNF516 (104655733): zinc finger protein 516 isoform X1 [K22411]
- FGF21 (104666549): fibroblast growth factor 21 [K22429]
- NDUFAF8 (104654950): NADH dehydrogenase [ubiquinone] 1 alpha subcomplex assembly factor 8 [K24726]

The pathway described above: Thermogenesis - Rhinopithecus roxellana (golden snub-nosed monkey)
KEGG pathway rro04714
Class: Organismal Systems > Environmental adaptation

Thermogenesis is essential for warm-blooded animals, ensuring normal cellular and physiological function under conditions of environmental challenge. Thermogenesis in brown and beige adipose tissue is mainly controlled by norepinephrine, which is released from sympathetic nervous system in response to cold or dietary stimuli. The mitochondrial uncoupling protein 1 (UCP1) is responsible for the process whereby chemical energy is converted into heat in these adipocytes. Activation of these adipocytes leads to an increase in calorie consumption and is expected to improve overweight conditions, providing a potential strategy for treating obesity and its related metabolic disorders.
